Roseitalea-porphyridii (paromita98/RECONSTRUCTION-OF-GENOME-SCALE-METABOLIC-MODEL): tetracenomycin C biosynthesis
Organism: Roseitalea porphyridii
3 reactions and 5 genes.

1. malonyl-CoA carboxy-lyase (acetyl-CoA-forming), EC 4.1.1.9
   H+ + Malonyl-CoA => CO2 + Acetyl-CoA  (cytosol)
   Genes: NZ_CP036532_1_1339208_1340461 or NZ_CP036532_1_139634_140842 or NZ_CP036532_1_2526525_2527781

2. Methylmalonyl-CoA carboxy-lyase, EC 4.1.1.9
   Methylmalonyl-CoA => CO2 + Propionyl-CoA  (cytosol)
   Genes: NZ_CP036532_1_1339208_1340461 or NZ_CP036532_1_139634_140842 or NZ_CP036532_1_2526525_2527781

3. methylmalonyl-CoA carboxy-lyase, EC 4.1.1.9
   H+ + L-methylmalonyl-CoA => CO2 + Propionyl-CoA  (cytosol)
   Genes: NZ_CP036532_1_1339208_1340461 or NZ_CP036532_1_139634_140842 or NZ_CP036532_1_2009798_2008281 or NZ_CP036532_1_2097722_2096217 or NZ_CP036532_1_2526525_2527781

Genes: NZ_CP036532_1_1339208_1340461, NZ_CP036532_1_139634_140842, NZ_CP036532_1_2526525_2527781, NZ_CP036532_1_2009798_2008281, NZ_CP036532_1_2097722_2096217